Organism: Beta vulgaris subsp. vulgaris
Source: MapMan bin assignment (MapMan store resource 534)

Genes assigned to this bin (2):
- bv1_014260_waoc
- bv4_094590_jftx

MapMan bin: Photosynthesis > calvin cycle > glyceraldehyde 3-phosphate dehydrogenase (GAPDH) activity > glyceraldehyde 3-phosphate dehydrogenase (GAPDH)
Identifier: 1.2.3.1
Parent bin: Photosynthesis > calvin cycle > glyceraldehyde 3-phosphate dehydrogenase (GAPDH) activity
